A KEGG organism pathway
Organism: Corynebacterium macginleyi (Prokaryotes > Bacteria > Actinomycetota > Corynebacterium)
Genes are placed on KEGG's reference pathway by orthology. The organism may not use every step.

Reaction sequence 1:
1) alpha-D-Glucose => alpha-D-Glucose 6-phosphate. ATP + alpha-D-Glucose <=> ADP + alpha-D-Glucose 6-phosphate (R01786, EC 2.7.1.2). Catalysed by glucokinase: GWO64_004165, GWO64_011100. Alternatively: Polyphosphate + alpha-D-Glucose <=> Polyphosphate + alpha-D-Glucose 6-phosphate (R02189, EC 2.7.1.63). Catalysed by polyphosphate glucokinase: GWO64_005265.
2) alpha-D-Glucose 6-phosphate <=> D-Fructose 6-phosphate (R13199, EC 5.3.1.9). Catalysed by glucose-6-phosphate isomerase: pgi (GWO64_008470).
3) D-Fructose 6-phosphate => D-Fructose 1,6-bisphosphate. ATP + D-Fructose 6-phosphate <=> ADP + D-Fructose 1,6-bisphosphate (R00756, EC 2.7.1.11). Catalysed by ATP-dependent phosphofructokinase / diphosphate-dependent phosphofructokinase: GWO64_007040.
4) D-Fructose 1,6-bisphosphate <=> Glycerone phosphate + D-Glyceraldehyde 3-phosphate (R01068, EC 4.1.2.13). Catalysed by fructose-bisphosphate aldolase, class II: fbaA (GWO64_010855).
5) Glycerone phosphate <=> D-Glyceraldehyde 3-phosphate. D-Glyceraldehyde 3-phosphate <=> Glycerone phosphate (R01015, EC 5.3.1.1). Catalysed by triosephosphate isomerase (TIM): GWO64_005860.
6) D-Glyceraldehyde 3-phosphate <=> 3-Phospho-D-glyceroyl phosphate. D-Glyceraldehyde 3-phosphate + Orthophosphate + NAD+ <=> 3-Phospho-D-glyceroyl phosphate + NADH + H+ (R01061, EC 1.2.1.12). Catalysed by glyceraldehyde 3-phosphate dehydrogenase (phosphorylating): gap (GWO64_005850), GWO64_008175.
7) 3-Phospho-D-glyceroyl phosphate <=> 3-Phospho-D-glycerate. ATP + 3-Phospho-D-glycerate <=> ADP + 3-Phospho-D-glyceroyl phosphate (R01512, EC 2.7.2.3). Catalysed by phosphoglycerate kinase: GWO64_005855.
8) 3-Phospho-D-glycerate <=> 2-Phospho-D-glycerate. 2-Phospho-D-glycerate <=> 3-Phospho-D-glycerate (R01518, EC 5.4.2.11). Catalysed by 2,3-bisphosphoglycerate-dependent phosphoglycerate mutase: GWO64_001455.
9) 2-Phospho-D-glycerate <=> Phosphoenolpyruvate. 2-Phospho-D-glycerate <=> Phosphoenolpyruvate + H2O (R00658, EC 4.2.1.11). Catalysed by enolase 1/2/3: eno (GWO64_007990).
10) Phosphoenolpyruvate => Pyruvate. ATP + Pyruvate <=> ADP + Phosphoenolpyruvate (R00200, EC 2.7.1.40). Catalysed by pyruvate kinase: pyk (GWO64_004545).

Reaction sequence 2:
1) Oxaloacetate => Phosphoenolpyruvate. GTP + Oxaloacetate <=> GDP + Phosphoenolpyruvate + CO2 (R00431, EC 4.1.1.32). Catalysed by phosphoenolpyruvate carboxykinase (GTP): GWO64_011220. Alternatively: ITP + Oxaloacetate <=> IDP + Phosphoenolpyruvate + CO2 (R00726, EC 4.1.1.32). Catalysed by phosphoenolpyruvate carboxykinase (GTP): GWO64_011220.
2) Phosphoenolpyruvate <=> 2-Phospho-D-glycerate. Reaction R00658 (eno), as in step 9 of reaction sequence 1.
3) 2-Phospho-D-glycerate <=> 3-Phospho-D-glycerate. Reaction R01518 (GWO64_001455), as in step 8 of reaction sequence 1.
4) 3-Phospho-D-glycerate <=> 3-Phospho-D-glyceroyl phosphate. Reaction R01512 (GWO64_005855), as in step 7 of reaction sequence 1.
5) 3-Phospho-D-glyceroyl phosphate <=> D-Glyceraldehyde 3-phosphate. Reaction R01061 (gap, GWO64_008175), as in step 6 of reaction sequence 1.
6) D-Glyceraldehyde 3-phosphate <=> Glycerone phosphate. Reaction R01015 (GWO64_005860), as in step 5 of reaction sequence 1.
7) Glycerone phosphate + D-Glyceraldehyde 3-phosphate <=> D-Fructose 1,6-bisphosphate. Reaction R01068 (fbaA), as in step 4 of reaction sequence 1.
8) D-Fructose 1,6-bisphosphate => D-Fructose 6-phosphate. D-Fructose 1,6-bisphosphate + H2O <=> D-Fructose 6-phosphate + Orthophosphate (R00762, EC 3.1.3.11). Catalysed by fructose-1,6-bisphosphatase II: glpX (GWO64_007870).

Reaction sequence 3:
1) Pyruvate + Thiamin diphosphate => 2-(alpha-Hydroxyethyl)thiamine diphosphate. Pyruvate + Thiamin diphosphate <=> 2-(alpha-Hydroxyethyl)thiamine diphosphate + CO2 (R00014, EC 1.2.4.1). Catalysed by pyruvate dehydrogenase E1 component: aceE (GWO64_003855).
2) 2-(alpha-Hydroxyethyl)thiamine diphosphate + Enzyme N6-(lipoyl)lysine <=> [Dihydrolipoyllysine-residue acetyltransferase] S-acetyldihydrolipoyllysine + Thiamin diphosphate (R03270, EC 1.2.4.1). Catalysed by pyruvate dehydrogenase E1 component: aceE.
3) [Dihydrolipoyllysine-residue acetyltransferase] S-acetyldihydrolipoyllysine <=> Acetyl-CoA + Enzyme N6-(dihydrolipoyl)lysine. Acetyl-CoA + Enzyme N6-(dihydrolipoyl)lysine <=> CoA + [Dihydrolipoyllysine-residue acetyltransferase] S-acetyldihydrolipoyllysine (R02569, EC 2.3.1.12). Catalysed by pyruvate dehydrogenase E2 component (dihydrolipoyllysine-residue acetyltransferase): sucB (GWO64_004050).
* Alternative to steps 1-3: Pyruvate => Acetyl-CoA. Pyruvate + CoA + NAD+ <=> Acetyl-CoA + CO2 + NADH + H+ (R00209, EC 1.2.1.104). Catalysed by pyruvate dehydrogenase E1 component: aceE; dihydrolipoyl dehydrogenase: lpdA (GWO64_001280); pyruvate dehydrogenase E2 component (dihydrolipoyllysine-residue acetyltransferase): sucB.
4) Enzyme N6-(dihydrolipoyl)lysine <=> Enzyme N6-(lipoyl)lysine. Enzyme N6-(dihydrolipoyl)lysine + NAD+ <=> Enzyme N6-(lipoyl)lysine + NADH + H+ (R07618, EC 1.8.1.4). Catalysed by dihydrolipoyl dehydrogenase: lpdA.

Further reactions:
* alpha-D-Glucose <=> beta-D-Glucose (R01602, EC 5.1.3.3). Catalysed by aldose 1-epimerase: GWO64_009620.
* beta-D-Glucose => beta-D-Glucose 6-phosphate. ATP + beta-D-Glucose <=> ADP + beta-D-Glucose 6-phosphate (R01600, EC 2.7.1.2). Catalysed by glucokinase: GWO64_004165, GWO64_011100.
* beta-D-Glucose => beta-D-Glucose 6-phosphate. Polyphosphate + beta-D-Glucose <=> Polyphosphate + beta-D-Glucose 6-phosphate (R02187, EC 2.7.1.63). Catalysed by polyphosphate glucokinase: GWO64_005265.
* alpha-D-Glucose 6-phosphate <=> beta-D-Glucose 6-phosphate (R02739, EC 5.3.1.9). Catalysed by glucose-6-phosphate isomerase: pgi.
* alpha-D-Glucose 6-phosphate <=> beta-D-Fructose 6-phosphate (R02740, EC 5.3.1.9). Catalysed by glucose-6-phosphate isomerase: pgi.
* D-Fructose 6-phosphate <=> D-Fructose 1,6-bisphosphate. Diphosphate + D-Fructose 6-phosphate <=> Orthophosphate + D-Fructose 1,6-bisphosphate (R00764, EC 2.7.1.90). Catalysed by ATP-dependent phosphofructokinase / diphosphate-dependent phosphofructokinase: GWO64_007040.
* Acetaldehyde <=> Acetate. Acetaldehyde + NADP+ + H2O <=> Acetate + NADPH + H+ (R00711, EC 1.2.1.-). Catalysed by aldehyde dehydrogenase: GWO64_010915.
* (S)-Lactate <=> Pyruvate. (S)-Lactate + NAD+ <=> Pyruvate + NADH + H+ (R00703, EC 1.1.1.27). Catalysed by L-lactate dehydrogenase: GWO64_011440.
* Ethanol <=> Acetaldehyde. Ethanol + NADP+ <=> Acetaldehyde + NADPH + H+ (R00746, EC 1.1.1.2). Catalysed by alcohol dehydrogenase (NADP+): GWO64_007025.

This pathway is Glycolysis / Gluconeogenesis - Corynebacterium macginleyi.
KEGG pathway cmf00010
Class: Metabolism > Carbohydrate metabolism

Modules complete in this genome:
* Glycolysis, core module involving three-carbon compounds (M00002)
* Gluconeogenesis, oxaloacetate => fructose-6P (M00003)
* Glycolysis (Embden-Meyerhof pathway), glucose => pyruvate (M00001)
* Pyruvate oxidation, pyruvate => acetyl-CoA (M00307)
